Streptococcus sanguinis SK1056R
===============================

Carbohydrate-active enzymes of this genome, by CAZy family (locus or protein name [GenBank protein]).
Taxonomy ID: 1305
Lineage: cellular organisms; Bacteria; Bacillati; Bacillota; Bacilli; Lactobacillales; Streptococcaceae; Streptococcus
Glycoside Hydrolases (GH) in 27 proteins; GlycosylTransferases (GT) in 37 proteins; Carbohydrate Esterases (CE) in 3 proteins; Carbohydrate-Binding Modules (CBM) in 12 proteins

GH1
  J1C77_09870 [XTA81158.1]
  J1C77_08460 (LacG) [XTA80897.1]
  J1C77_09940 [XTA82600.1]
GH3
  J1C77_05320 [XTA82484.1]
GH8
  J1C77_10765 [XTA81327.1]
GH13
  J1C77_05050 (GtfA) [XTA82430.1]
  J1C77_05135 [XTA82447.1]
  J1C77_08720 (TreC) [XTA80949.1]
GH23
  J1C77_05950 [XTA80420.1]
GH25
  J1C77_04375 [XTA82302.1]
  J1C77_07685 [XTA80749.1]
GH32
  J1C77_02510 [XTA81939.1]
GH35
  J1C77_10355 [XTA81249.1]
  J1C77_00355 [XTA81542.1]
GH36
  J1C77_09780 [XTA81141.1]
  J1C77_05030 [XTA82427.1]
GH70
  J1C77_03200 [XTA82074.1]
GH73
  J1C77_05465 [XTA82513.1]
  J1C77_11330 [XTA81419.1]
GH77
  J1C77_00595 (MalQ) [XTA81590.1]
GT1
  J1C77_06650 [XTA80548.1]
GT2
  J1C77_10770 [XTA81328.1]
  J1C77_06660 [XTA80550.1]
  J1C77_07650 [XTA80743.1]
  J1C77_09750 [XTA81135.1]
  J1C77_04355 [XTA82298.1]
  J1C77_00830 [XTA81633.1]
  J1C77_10335 [XTA81245.1]
  J1C77_07615 [XTA80736.1]
GT2+GT4
  J1C77_07635 [XTA80740.1]
GT4
  J1C77_00815 [XTA81630.1]
  J1C77_05125 [XTA82445.1]
  J1C77_07620 [XTA80737.1]
  J1C77_07950 [XTA80801.1]
  J1C77_07625 [XTA80738.1]
  J1C77_00820 [XTA81631.1]
  J1C77_07955 [XTA80802.1]
  J1C77_04270 (GtfA) [XTA82281.1]
GT5
  J1C77_03965 (GlgA) [XTA82223.1]
GT8
  J1C77_03640 (fragment) [XTA82160.1]
  J1C77_04275 (GtfB) [XTA82282.1]
  J1C77_07655 [XTA80744.1]
GT8+GT8+GT101
  J1C77_04235 [XTA82274.1]
GT28
  J1C77_03355 [XTA82105.1]
GT35
  J1C77_03970 [XTA82224.1]
  J1C77_00600 (GlgP) [XTA81591.1]
GT51
  J1C77_10800 (Pbp1B) [XTA81334.1]
  J1C77_00870 (Pbp2A) [XTA81641.1]
  J1C77_09300 (Pbp1A) [XTA81048.1]
GT113
  J1C77_00850 [XTA81637.1]
  J1C77_04240 [XTA82275.1]
GT119
  J1C77_07675 [XTA80747.1]
  J1C77_04450 [XTA82317.1]
GT125
  J1C77_00835 [XTA81634.1]
GTnc
  J1C77_07640 [XTA80741.1]
CE4
  J1C77_04840 [XTA82393.1]
CE7
  J1C77_00455 [XTA81562.1]
CE9
  J1C77_09445 (NagA) [XTA81077.1]
CBM34+GH13
  J1C77_07350 [XTA80686.1]
CBM41+CBM41+CBM48+GH13
  J1C77_02500 [XTA81937.1]
CBM41+CBM48+GH13
  J1C77_07480 (PulA) [XTA80710.1]
CBM48+GH13
  J1C77_03950 (GlgB) [XTA82220.1]
CBM50
  J1C77_10305 [XTA81239.1]
  J1C77_00575 [XTA81586.1]
CBM50+GHnc
  J1C77_11630 (fragment) [XTA81476.1]
CBM66+GH32+CBM66
  J1C77_02005 [XTA81848.1]
CBM68+CBM48+GH13
  J1C77_00585 (PulA) [XTA81588.1]